Benzoate degradation - Staphylococcus delphini
KEGG pathway sdp00362
Organism: Staphylococcus delphini (Prokaryotes > Bacteria > Bacilli > Staphylococcus)
Genes are placed on KEGG's reference pathway by orthology. The organism may not use every step.
Class: Metabolism > Xenobiotics biodegradation and metabolism

Reactions
* 2-Hydroxymuconate <=> gamma-Oxalocrotonate (R03966, EC 5.3.2.6). Catalysed by 4-oxalocrotonate tautomerase: dmpI (NCTC12225_01618).
* 3-Oxoadipyl-CoA => Succinyl-CoA + Acetyl-CoA. Succinyl-CoA + Acetyl-CoA <=> CoA + 3-Oxoadipyl-CoA (R00829, EC 2.3.1.16). Catalysed by acetyl-CoA acyltransferase: thlA (NCTC12225_00209).
* 3-Hydroxypimeloyl-CoA => 3-Oxopimeloyl-CoA. 3-Hydroxypimeloyl-CoA + NAD+ <=> 3-Oxopimeloyl-CoA + NADH + H+ (R05305, EC 1.1.1.35). Catalysed by 3-hydroxyacyl-CoA dehydrogenase: NCTC12225_00210.
* 3-Oxopimeloyl-CoA => Glutaryl-CoA. 3-Oxopimeloyl-CoA + CoA <=> Glutaryl-CoA + Acetyl-CoA (R05586, EC 2.3.1.16). Catalysed by acetyl-CoA acyltransferase: thlA.
* Glutaryl-CoA => Crotonoyl-CoA. Glutaryl-CoA + Electron-transferring flavoprotein <=> Crotonoyl-CoA + Reduced electron-transferring flavoprotein + CO2 (R02488, EC 1.3.8.6). Catalysed by glutaryl-CoA dehydrogenase: NCTC12225_00211.
* Acetoacetyl-CoA => Acetyl-CoA. 2 Acetyl-CoA <=> CoA + Acetoacetyl-CoA (R00238, EC 2.3.1.16, 2.3.1.9). Catalysed by acetyl-CoA C-acetyltransferase: vraB (NCTC12225_02413), NCTC12225_00111; acetyl-CoA acyltransferase: thlA.
